A KEGG organism pathway
Organism: Celeribacter baekdonensis (Prokaryotes > Bacteria > Alphaproteobacteria > Celeribacter)
The steps and any description are KEGG's general ones. This genome's genes are matched to them by orthology.
Only part of this genome's gene assignments is listed here.

Reactions
UDP-N-acetyl-alpha-D-glucosamine => UDP-N-acetyl-3-(1-carboxyvinyl)-D-glucosamine. Phosphoenolpyruvate + UDP-N-acetyl-alpha-D-glucosamine <=> UDP-N-acetyl-3-(1-carboxyvinyl)-D-glucosamine + Orthophosphate (R00660, EC 2.5.1.7). Catalysed by UDP-N-acetylglucosamine 1-carboxyvinyltransferase: murA (DA792_19575).
UDPMurNAc(oyl-L-Ala-D-gamma-Glu-L-Lys-D-Ala-D-Ala) + di-trans,poly-cis-Undecaprenyl phosphate => MurAc(oyl-L-Ala-D-gamma-Glu-L-Lys-D-Ala-D-Ala)-diphospho-undecaprenol. UDPMurNAc(oyl-L-Ala-D-gamma-Glu-L-Lys-D-Ala-D-Ala) + di-trans,poly-cis-Undecaprenyl phosphate <=> UMP + MurAc(oyl-L-Ala-D-gamma-Glu-L-Lys-D-Ala-D-Ala)-diphospho-undecaprenol (R05629, EC 2.7.8.13). Catalysed by phospho-N-acetylmuramoyl-pentapeptide-transferase: DA792_10930.
MurAc(oyl-L-Ala-D-gamma-Glu-L-Lys-D-Ala-D-Ala)-diphospho-undecaprenol => Undecaprenyl-diphospho-N-acetylmuramoyl-(N-acetylglucosamine)-L-alanyl-gamma-D-glutamyl-L-lysyl-D-alanyl-D-alanine. MurAc(oyl-L-Ala-D-gamma-Glu-L-Lys-D-Ala-D-Ala)-diphospho-undecaprenol + UDP-N-acetyl-alpha-D-glucosamine <=> Undecaprenyl-diphospho-N-acetylmuramoyl-(N-acetylglucosamine)-L-alanyl-gamma-D-glutamyl-L-lysyl-D-alanyl-D-alanine + UDP (R05662, EC 2.4.1.227). Catalysed by UDP-N-acetylglucosamine--N-acetylmuramyl-(pentapeptide) pyrophosphoryl-undecaprenol N-acetylglucosamine transferase: murG (DA792_10895).
UDP-N-acetylmuramoyl-L-alanyl-D-glutamyl-6-carboxy-L-lysyl-D-alanyl-D-alanine + di-trans,poly-cis-Undecaprenyl phosphate => Undecaprenyl-diphospho-N-acetylmuramoyl-L-alanyl-D-glutamyl-meso-2,6-diaminopimeloyl-D-alanyl-D-alanine. UDP-N-acetylmuramoyl-L-alanyl-D-glutamyl-6-carboxy-L-lysyl-D-alanyl-D-alanine + di-trans,poly-cis-Undecaprenyl phosphate <=> UMP + Undecaprenyl-diphospho-N-acetylmuramoyl-L-alanyl-D-glutamyl-meso-2,6-diaminopimeloyl-D-alanyl-D-alanine (R05630, EC 2.7.8.13). Catalysed by phospho-N-acetylmuramoyl-pentapeptide-transferase: DA792_10930.
Undecaprenyl-diphospho-N-acetylmuramoyl-L-alanyl-D-glutamyl-meso-2,6-diaminopimeloyl-D-alanyl-D-alanine => Undecaprenyl-diphospho-N-acetylmuramoyl-(N-acetylglucosamine)-L-alanyl-D-glutamyl-meso-2,6-diaminopimeloyl-D-alanyl-D-alanine. Undecaprenyl-diphospho-N-acetylmuramoyl-L-alanyl-D-glutamyl-meso-2,6-diaminopimeloyl-D-alanyl-D-alanine + UDP-N-acetyl-alpha-D-glucosamine <=> Undecaprenyl-diphospho-N-acetylmuramoyl-(N-acetylglucosamine)-L-alanyl-D-glutamyl-meso-2,6-diaminopimeloyl-D-alanyl-D-alanine + UDP (R05032, EC 2.4.1.227). Catalysed by UDP-N-acetylglucosamine--N-acetylmuramyl-(pentapeptide) pyrophosphoryl-undecaprenol N-acetylglucosamine transferase: murG.

Other genes on the map
ftsW (DA792_10900): peptidoglycan glycosyltransferase [K03588; EC 2.4.99.28]
pbpC (DA792_16215): penicillin-binding protein 1C [K05367; EC 2.4.99.28]

The pathway described above: Peptidoglycan biosynthesis - Celeribacter baekdonensis
KEGG pathway cbak00550
Class: Metabolism > Glycan biosynthesis and metabolism
